A KEGG organism pathway
Organism: Desulforamulus reducens (Prokaryotes > Bacteria > Clostridia > Desulforamulus)
Genes are placed on KEGG's reference pathway by orthology. The organism may not use every step.

Reaction sequence 1
(1) L-Glutamate => N-Acetyl-L-glutamate. Acetyl-CoA + L-Glutamate <=> CoA + N-Acetyl-L-glutamate (R00259, EC 2.3.1.1). Catalysed by amino-acid N-acetyltransferase: Dred_2898; glutamate N-acetyltransferase / amino-acid N-acetyltransferase: Dred_0272.
(2) N-Acetyl-L-glutamate => N-Acetyl-L-glutamate 5-phosphate. ATP + N-Acetyl-L-glutamate <=> ADP + N-Acetyl-L-glutamate 5-phosphate (R02649, EC 2.7.2.8). Catalysed by acetylglutamate kinase: Dred_0273.
(3) N-Acetyl-L-glutamate 5-phosphate => N-Acetyl-L-glutamate 5-semialdehyde. N-Acetyl-L-glutamate 5-semialdehyde + Orthophosphate + NADP+ <=> N-Acetyl-L-glutamate 5-phosphate + NADPH + H+ (R03443, EC 1.2.1.38). Catalysed by N-acetyl-gamma-glutamyl-phosphate reductase: Dred_0271.
(4) N-Acetyl-L-glutamate 5-semialdehyde => N-Acetylornithine. N-Acetylornithine + 2-Oxoglutarate <=> N-Acetyl-L-glutamate 5-semialdehyde + L-Glutamate (R02283, EC 2.6.1.11). Catalysed by acetylornithine/N-succinyldiaminopimelate aminotransferase: Dred_0274.
(5) N-Acetylornithine <=> L-Ornithine. N-Acetylornithine + L-Glutamate <=> L-Ornithine + N-Acetyl-L-glutamate (R02282, EC 2.3.1.35). Catalysed by glutamate N-acetyltransferase / amino-acid N-acetyltransferase: Dred_0272.

Reaction sequence 2
(1) Carbamoyl phosphate + L-Ornithine => L-Citrulline. Carbamoyl phosphate + L-Ornithine <=> Orthophosphate + L-Citrulline (R01398, EC 2.1.3.3). Catalysed by ornithine carbamoyltransferase: Dred_0276.
(2) L-Citrulline + L-Aspartate => N-(L-Arginino)succinate. ATP + L-Citrulline + L-Aspartate <=> AMP + Diphosphate + N-(L-Arginino)succinate (R01954, EC 6.3.4.5). Catalysed by argininosuccinate synthase: Dred_0277.
(3) N-(L-Arginino)succinate => L-Arginine + Fumarate. N-(L-Arginino)succinate <=> Fumarate + L-Arginine (R01086, EC 4.3.2.1). Catalysed by argininosuccinate lyase: Dred_0278.

Reaction sequence 3 (genes listed for only part of it)
(1) Ammonia => L-Glutamine. ATP + L-Glutamate + Ammonia <=> ADP + Orthophosphate + L-Glutamine (R00253, EC 6.3.1.2). Catalysed by glutamine synthetase: Dred_2806, Dred_2807, Dred_2810.
(2) L-Glutamine => Carbamoyl phosphate. 2 ATP + L-Glutamine + HCO3- + H2O <=> 2 ADP + Orthophosphate + L-Glutamate + Carbamoyl phosphate (R00575, EC 6.3.5.5). Catalysed by carbamoyl-phosphate synthase large subunit: Dred_0275, Dred_1684, Dred_2232; carbamoyl-phosphate synthase small subunit: Dred_1683.
(3) Carbamoyl phosphate => L-Citrulline. Reaction R01398 (Dred_0276), as in step 1 of reaction sequence 2.
(4) L-Citrulline => N-(L-Arginino)succinate. Reaction R01954 (Dred_0277), as in step 2 of reaction sequence 2.
(5) N-(L-Arginino)succinate => L-Arginine. Reaction R01086 (Dred_0278), as in step 3 of reaction sequence 2.
(6) L-Arginine => CO2 + Ammonia. Reaction R13308. No gene is listed for this step.

Further reactions
  L-Glutamine => Ammonia. L-Glutamine + H2O <=> L-Glutamate + Ammonia (R00256, EC 3.5.1.2, 6.3.5.5). Catalysed by carbamoyl-phosphate synthase large subunit: Dred_0275, Dred_1684, Dred_2232; carbamoyl-phosphate synthase small subunit: Dred_1683; phosphoribosylformylglycinamidine synthase subunit PurQ / glutaminase: Dred_2367.
  2-Oxoglutarate => L-Glutamate. L-Aspartate + 2-Oxoglutarate <=> Oxaloacetate + L-Glutamate (R00355, EC 2.6.1.1). Catalysed by aspartate aminotransferase: Dred_1696; aspartate aminotransferase: Dred_1148.

Compounds on the reference map, across all species
CO2; Ammonia; L-Glutamate; 2-Oxoglutarate; L-Aspartate; L-Arginine; L-Glutamine; L-Ornithine; Urea; Fumarate; Carbamoyl phosphate; HCO3-; L-Citrulline; N-Acetylornithine; N-Acetyl-L-glutamate; Urea-1-carboxylate; N-Acetyl-L-glutamate 5-semialdehyde; N-(L-Arginino)succinate; N-Acetyl-L-glutamate 5-phosphate; N-Acetyl-L-citrulline; LysW-L-glutamate; LysW-L-glutamyl 5-phosphate; LysW-L-glutamate 5-semialdehyde; LysW-L-ornithine

The pathway described above: Arginine biosynthesis - Desulforamulus reducens
KEGG pathway drm00220
Class: Metabolism > Amino acid metabolism

Modules complete in this genome
  Ornithine biosynthesis, glutamate => ornithine (M00028)
  Arginine biosynthesis, ornithine => arginine (M00844)

Related pathways
  Citrate cycle (TCA cycle); Pyrimidine metabolism; Alanine, aspartate and glutamate metabolism; Arginine and proline metabolism; D-Amino acid metabolism; Nitrogen metabolism
